Organism: Saprospira grandis str. Lewin. Proteins placed by automatic annotation (unreviewed entries).

Other members. Genes: lspA (SGRA_2407, H6L4W0)

Pathway: lipoprotein biosynthesis (signal peptide cleavage) (protein modification) in Saprospira grandis str. Lewin.
